# Cell cycle organisation > organellar DNA replication > genome stability maintenance > RecA-activity modulator (RecX)

Organism: Tarenaya hassleriana
Source: MapMan bin assignment (PLAZA 5.0)

Genes assigned to this bin (1):
- THA.LOC104801913

Identifier: 13.5.8.3
Parent bin: Cell cycle organisation > organellar DNA replication > genome stability maintenance
